L-methionine biosynthesis via de novo pathway in Desulfitobacterium hafniense Y51

Class: Amino-acid biosynthesis. Proteins placed by automatic annotation (unreviewed entries).

Sub-pathway: L-homoserine from L-aspartate
Step 1 of 3: aspartate kinase (EC 2.7.2.4). Genes: DSY2499 (Q24UK4)
  L-aspartate + ATP = 4-phospho-L-aspartate + ADP [RHEA:23776]
Step 2 of 3: aspartate-semialdehyde dehydrogenase (EC 1.2.1.11). Genes: asd (DSY2500, Q24UK3)
  L-aspartate 4-semialdehyde + phosphate + NADP(+) = 4-phospho-L-aspartate + NADPH + H(+) [RHEA:24284]
Step 3 of 3: homoserine dehydrogenase (EC 1.1.1.3). Genes: DSY3981 (Q24QC2), DSY1363 (Q24XU0)
  L-homoserine + NADP(+) = L-aspartate 4-semialdehyde + NADPH + H(+) [RHEA:15761]
